Glycine, serine, alanine, and threonine metabolism in Marivita cryptomonadis CL SK44
Subsystem of EMBL GEMs Marivita cryptomonadis CL SK44, a genome-scale metabolic model of Marivita cryptomonadis CL SK44. It holds 3 reactions and 3 genes.
The model file names no subsystems; reactions are grouped by the subsystem or pathway that their identifiers have in BiGG, VMH, KEGG or MetaCyc, so a group may be only a fragment of its pathway.

1. HSDx, EC 1.1.1.3
   L-Homoserine + NAD+ <-> L-Aspartate 4-semialdehyde + H+ + NADH  (cytosol)
   Genes: MCRY_RS04015

2. L-allo-Threonine Aldolase, EC 4.1.2.5
   L-Allo-threonine -> Acetaldehyde + Glycine  (cytosol)
   Genes: glyA or MCRY_RS05005

3. Threonine aldolase, EC 4.1.2.5
   L-Threonine -> Acetaldehyde + Glycine  (cytosol)
   Genes: glyA or MCRY_RS05005

Genes: MCRY_RS04015, glyA, MCRY_RS05005